Organism: Flintibacter KGMB00164, genome GCF_008727735.1 (Clostridia); 4 of 6 orthologous groups of one pathway present.

- PpsA, Phosphoenolpyruvate synthase/pyruvate phosphate dikinase (COG0574; EC 2.7.9.1;EC 2.7.9.2): F3I61_RS04045 (WP_151075506.1, 877 aa)
- PckA, Phosphoenolpyruvate carboxykinase, ATP-dependent (COG1866; EC 4.1.1.49): F3I61_RS08355 (WP_008980976.1, 535 aa)
- FbpC, Fructose-1,6-bisphosphatase (COG3855; EC 3.1.3.11): F3I61_RS02530 (WP_151075376.1, 663 aa)
- SuhB, Archaeal fructose-1,6-bisphosphatase (COG0483; EC 3.1.3.11): F3I61_RS11080 (WP_151076288.1, 261 aa)
Not found in this genome: PckG (COG1274), Fbp (COG0158)

Pathway or system: Gluconeogenesis.
